# Mitochondrial pyruvate carrier (Probable mitochondrial pyruvate carrier 1, mpc-1, UniProt Q21828)

Organism: Caenorhabditis elegans

## Transport
Pyruvic acid: Cytosol => Mitochondrial Matrix; transporter in Mitochondrial Inner Membrane

## Function
May mediate the uptake of pyruvate into mitochondria.